DNA damage response > DNA repair polymerase activities > DNA polymerase kappa (POLK)
Tripterygium wilfordii, MapMan bin assignment (PLAZA 5.0)

Identifier: 14.2.3
Parent bin: DNA damage response > DNA repair polymerase activities

Genes assigned to this bin (1):
- TWI14G1369
